# Betalain biosynthesis - Micromys minutus (European harvest mouse)
KEGG pathway mmiu00965
Organism: Micromys minutus (European harvest mouse)
Genes are placed on KEGG's reference pathway by orthology. The organism may not use every step.
Only part of this genome's gene assignments is listed here.
Class: Metabolism > Biosynthesis of other secondary metabolites

Reactions:
* Dopamine => 3-Methoxytyramine. S-Adenosyl-L-methionine + Dopamine <=> S-Adenosyl-L-homocysteine + 3-Methoxytyramine (R04301, EC 2.1.1.6). Catalysed by catechol O-methyltransferase: LOC308416773 (308416773), COMT (308422492).
